One subsystem of EMBL GEMs Kangiella koreensis DSM 16069, a genome-scale metabolic model of Kangiella koreensis DSM 16069: 14 reactions and 13 genes.
The model file names no subsystems; reactions are grouped by the subsystem or pathway that their identifiers have in BiGG, VMH, KEGG or MetaCyc, so a group may be only a fragment of its pathway.

- S-Adenosyl-L-homocysteine + H2O <=> Adenosine + L-Homocysteine in the cytosol. Adenosylhomocysteinase (EC 3.3.1.1), encoded by WP_012800172.1 or WP_015780892.1.
- L-Homocysteine + L-Serine => L-Cystathionine + H2O in the cytosol. Cystathionine beta synthase (EC 4.2.1.22), encoded by WP_015780785.1.
- L-Cystathionine + H2O => 2-Oxobutanoate + L-Cysteine + Ammonium in the cytosol. Cystathionine g lyase (EC 4.4.1.1), encoded by WP_015780783.1.
- L-Cysteine + O-Succinyl-L-homoserine => L-Cystathionine + H+ + Succinate in the cytosol. O-succinylhomoserine lyase (L-cysteine) (EC 2.5.1.48), encoded by WP_015780630.1.
- L-Cystathionine + H2O => L-Homocysteine + Ammonium + Pyruvate in the cytosol. Cystathionine b-lyase (EC 4.4.1.8), no gene assigned.
- 5-Methyltetrahydrofolate + L-Homocysteine => H+ + L-Methionine + 5,6,7,8-Tetrahydrofolate in the cytosol. Methionine synthase (EC 2.1.1.13), encoded by WP_015780623.1.
- ATP + H2O + L-Methionine => S-Adenosyl-L-methionine + Phosphate + Diphosphate in the cytosol. Methionine adenosyltransferase (EC 2.5.1.6), encoded by WP_012800173.1.
- H2O + L-Methionine => 2-Oxobutanoate + Ammonium + Methanethiol in the cytosol. Methionine g lyase (EC 4.4.1.11), encoded by WP_012801375.1.
- Hydrogen peroxide + L-Methionine => H2O + L-Methionine Sulfoxide in the cytosol. Methionine oxidation (spontaneous), spontaneous (no gene).
- L-Methionine Sulfoxide + Reduced thioredoxin => H2O + L-Methionine + Oxidized thioredoxin in the cytosol. L-methionine-S-oxide reductase (EC 1.8.4.14), encoded by WP_012800339.1 or (WP_012801397.1 and WP_015781607.1) or (WP_012801397.1 and WP_015781627.1).
- Hydrogen peroxide + L-Methionine => H2O + L-methionine-R-sulfoxide in the cytosol. Methionine oxidation 2 (spontaneous), spontaneous (no gene).
- L-methionine-R-sulfoxide + Reduced thioredoxin => H2O + L-Methionine + Oxidized thioredoxin in the cytosol. L-methionine-R-sulfoxide reductase (EC 1.8.4.14), encoded by WP_012800339.1 or (WP_015781082.1 and WP_015781607.1) or (WP_015781082.1 and WP_015781627.1).
- 5-Methyltetrahydrofolate + L-Homocysteine => L-Methionine + 5,6,7,8-Tetrahydrofolate in the cytosol. METS (EC 2.1.1.13), encoded by WP_015780623.1.
- L-Homoserine + Succinyl-CoA => CoA + O-Succinyl-L-homoserine in the cytosol. Homoserine O-succinyltransferase (EC 2.3.1.46), no gene assigned.

Subsystem: Methionine Metabolism